Protein lipoylation via endogenous pathway in Rhodospirillum centenum SW

Class: Protein modification. Proteins placed by automatic annotation (unreviewed entries).

Sub-pathway: protein N(6)-(lipoyl)lysine from octanoyl-[acyl-carrier-protein]
Step 1 of 2: lipoyl(octanoyl) transferase (EC 2.3.1.181). Genes: lipB (RC1_0407, B6IQW0)
  octanoyl-[ACP] + L-lysyl-[protein] = N(6)-octanoyl-L-lysyl-[protein] + holo-[ACP] + H(+) [RHEA:17665]
